Porphyrin metabolism - Brevibacterium casei
KEGG pathway bcau00860
Organism: Brevibacterium casei (Prokaryotes > Bacteria > Actinomycetota > Brevibacterium)
Genes are placed on KEGG's reference pathway by orthology. The organism may not use every step.
Only part of this genome's gene assignments is listed here.
Class: Metabolism > Metabolism of cofactors and vitamins

Heme biosynthesis, plants and bacteria, glutamate => heme (module M00121, partly present):
Step 1: L-Glutamate => L-Glutamyl-tRNA(Glu). tRNA(Glu) + L-Glutamate + ATP <=> L-Glutamyl-tRNA(Glu) + Diphosphate + AMP (R05578, EC 6.1.1.17). Catalysed by glutamyl-tRNA synthetase: gluQRS (I6G59_12010), I6G59_15625.
Step 2: L-Glutamyl-tRNA(Glu) => (S)-4-Amino-5-oxopentanoate. L-Glutamyl-tRNA(Glu) + NADPH + H+ <=> (S)-4-Amino-5-oxopentanoate + tRNA(Glu) + NADP+ (R04109, EC 1.2.1.70). Catalysed by glutamyl-tRNA reductase: hemA (I6G59_08375).
Step 3: (S)-4-Amino-5-oxopentanoate => 5-Aminolevulinate. 5-Aminolevulinate <=> (S)-4-Amino-5-oxopentanoate (R02272, EC 5.4.3.8). Catalysed by glutamate-1-semialdehyde 2,1-aminomutase: hemL (I6G59_08395).
Step 4: 5-Aminolevulinate => Porphobilinogen. 2 5-Aminolevulinate <=> Porphobilinogen + 2 H2O (R00036, EC 4.2.1.24). Catalysed by porphobilinogen synthase: hemB (I6G59_08385).
Step 5: Porphobilinogen => Hydroxymethylbilane. Reaction R00084.
Step 6: Hydroxymethylbilane => Uroporphyrinogen III. Reaction R03165.
Step 7: Uroporphyrinogen III => Coproporphyrinogen III. Uroporphyrinogen III <=> Coproporphyrinogen III + 4 CO2 (R03197, EC 4.1.1.37). Catalysed by uroporphyrinogen decarboxylase: hemE (I6G59_13960).
Step 8: Coproporphyrinogen III => Protoporphyrinogen IX. Reaction R03220 or R06895.
Step 9: Protoporphyrinogen IX => Protoporphyrin. Protoporphyrinogen IX + 3 Oxygen <=> Protoporphyrin + 3 Hydrogen peroxide (R03222, EC 1.3.3.4). Catalysed by protoporphyrinogen/coproporphyrinogen III oxidase: hemG (I6G59_13955).
Step 10: Protoporphyrin => Heme. Reaction R00310.

Heme biosynthesis, bacteria, glutamyl-tRNA => coproporphyrin III => heme (module M00926, partly present):
Step 1: L-Glutamyl-tRNA(Glu) => (S)-4-Amino-5-oxopentanoate. Reaction R04109 (hemA), as in step 2 of module M00121.
Step 2: (S)-4-Amino-5-oxopentanoate => 5-Aminolevulinate. Reaction R02272 (hemL), as in step 3 of module M00121.
Step 3: 5-Aminolevulinate => Porphobilinogen. Reaction R00036 (hemB), as in step 4 of module M00121.
Step 4: Porphobilinogen => Hydroxymethylbilane. Reaction R00084.
Step 5: Hydroxymethylbilane => Uroporphyrinogen III. Reaction R03165.
Step 6: Uroporphyrinogen III => Coproporphyrinogen III. Reaction R03197 (hemE), as in step 7 of module M00121.
Step 7: Coproporphyrinogen III => Coproporphyrin III. Coproporphyrinogen III + 3 Oxygen <=> Coproporphyrin III + 3 Hydrogen peroxide (R04178, EC 1.3.3.15). Catalysed by protoporphyrinogen/coproporphyrinogen III oxidase: hemG.
Step 8: Coproporphyrin III => Fe-coproporphyrin III. Reaction R11329.
Step 9: Fe-coproporphyrin III => Heme. Fe-coproporphyrin III + 2 Hydrogen peroxide <=> Heme + 2 CO2 + 4 H2O (R11522, EC 1.3.98.5). Catalysed by hydrogen peroxide-dependent heme synthase: I6G59_13950.

Further reactions:
- Uroporphyrinogen III => Precorrin 2. 2 S-Adenosyl-L-methionine + Uroporphyrinogen III <=> 2 S-Adenosyl-L-homocysteine + Precorrin 2 (R03194, EC 2.1.1.107). Catalysed by uroporphyrin-III C-methyltransferase: cobA (I6G59_08650).
- Glycine => 5-Aminolevulinate. Succinyl-CoA + Glycine <=> 5-Aminolevulinate + CoA + CO2 (R00830, EC 2.3.1.37). Catalysed by 5-aminolevulinate synthase: hemA (I6G59_16700).
- Uroporphyrinogen I => Coproporphyrinogen I. Uroporphyrinogen I <=> Coproporphyrinogen I + 4 CO2 (R04972, EC 4.1.1.37). Catalysed by uroporphyrinogen decarboxylase: hemE.
- Fe2+ => Fe3+. Oxygen + 4 Fe2+ + 4 H+ <=> 4 Fe3+ + 2 H2O (R00078, EC 1.16.3.1). Catalysed by multicopper oxidase: I6G59_03895.
